Organism: Micrococcus endophyticus. Proteins placed by automatic annotation (unreviewed entries).

Sub-pathway: AMP from ADP
Step 1 of 1: adenylate kinase (EC 2.7.4.3). Genes: adk (HDA33_000169, A0A4Y8ZJF7)
  AMP + ATP = 2 ADP [RHEA:12973]

Sub-pathway: AMP from adenine
Step 1 of 1: adenine phosphoribosyltransferase (EC 2.4.2.7). Genes: apt (HDA33_000472, A0A7W9JHB0)
  AMP + diphosphate = 5-phospho-alpha-D-ribose 1-diphosphate + adenine [RHEA:16609]

Pathway: AMP biosynthesis via salvage pathway (purine metabolism) in Micrococcus endophyticus.
